Organism: Aureococcus anophagefferens. Proteins placed by automatic annotation (unreviewed entries).

Other members. Genes: AURANDRAFT_22298 (F0Y1M6)

Pathway: tetrahydrobiopterin biosynthesis (cofactor biosynthesis) in Aureococcus anophagefferens.
